Tetrahydrofolate biosynthesis in Polynucleobacter meluiroseus

Class: Cofactor biosynthesis. Proteins placed by automatic annotation (unreviewed entries).

Sub-pathway: 7,8-dihydrofolate from 2-amino-4-hydroxy-6-hydroxymethyl-7,8-dihydropteridine diphosphate and 4-aminobenzoate
Step 1 of 2: dihydropteroate synthase (EC 2.5.1.15). Genes: SAMN06295945_0803 (A0A240DZU0)
  (7,8-dihydropterin-6-yl)methyl diphosphate + 4-aminobenzoate = 7,8-dihydropteroate + diphosphate [RHEA:19949]
Step 2 of 2: tetrahydrofolate synthase (EC 6.3.2.17); dihydrofolate synthase (EC 6.3.2.12). Genes: SAMN06295945_0864 (A0A240E002)
  (6S)-5,6,7,8-tetrahydrofolyl-(gamma-L-Glu)(n) + L-glutamate + ATP = (6S)-5,6,7,8-tetrahydrofolyl-(gamma-L-Glu)(n+1) + ADP + phosphate + H(+) [RHEA:10580]
  7,8-dihydropteroate + L-glutamate + ATP = 7,8-dihydrofolate + ADP + phosphate + H(+) [RHEA:23584]
  10-formyltetrahydrofolyl-(gamma-L-Glu)(n) + L-glutamate + ATP = 10-formyltetrahydrofolyl-(gamma-L-Glu)(n+1) + ADP + phosphate + H(+) [RHEA:51904]
  (6R)-5,10-methylenetetrahydrofolyl-(gamma-L-Glu)(n) + L-glutamate + ATP = (6R)-5,10-methylenetetrahydrofolyl-(gamma-L-Glu)(n+1) + ADP + phosphate + H(+) [RHEA:51912]

Sub-pathway: 5,6,7,8-tetrahydrofolate from 7,8-dihydrofolate
Step 1 of 1: dihydrofolate reductase (EC 1.5.1.3). Genes: SAMN06295945_0500 (A0A240DY94)
  (6S)-5,6,7,8-tetrahydrofolate + NADP(+) = 7,8-dihydrofolate + NADPH + H(+) [RHEA:15009]

Not placed at a step:
Other members. Genes: SAMN06295945_0294 (A0A240DXQ4)
